Arginine biosynthesis in Kordia SMS9

Genome GCF_003352465.1 (Bacteroidota); 10 of 12 orthologous groups present.

- ArgA, N-acetylglutamate synthase (COG1246; EC 2.3.1.1): KORDIASMS9_RS10575 (WP_114905212.1, 141 aa), KORDIASMS9_RS15430 (WP_114903703.1, 158 aa), KORDIASMS9_RS19920 (WP_114904538.1, 156 aa), KORDIASMS9_RS21920 (WP_114904903.1, 205 aa)
  L-glutamate + acetyl-CoA = N-acetyl-L-glutamate + CoA + H(+)
- ArgB, N-acetylglutamate kinase (COG0548; EC 2.7.2.8): KORDIASMS9_RS21895 (WP_114904899.1, 258 aa)
  N-acetyl-L-glutamate + ATP = N-acetyl-L-glutamyl 5-phosphate + ADP
- ArgC, N-acetyl-gamma-glutamylphosphate reductase (COG0002; EC 1.2.1.38): KORDIASMS9_RS21910 (WP_114904901.1, 325 aa)
  N-acetyl-L-glutamate 5-semialdehyde + phosphate + NADP(+) = N-acetyl-L-glutamyl 5-phosphate + NADPH + H(+)
- ArgD, Acetylornithine aminotransferase (COG4992; EC 2.6.1.11;EC 2.6.1.17): KORDIASMS9_RS12475 (WP_114903155.1, 393 aa), KORDIASMS9_RS21190 (WP_114905315.1, 426 aa), KORDIASMS9_RS21905 (WP_114904900.1, 380 aa)
  N(2)-acetyl-L-ornithine + 2-oxoglutarate = N-acetyl-L-glutamate 5-semialdehyde + L-glutamate; N-succinyl-(2S,6S)-2,6-diaminopimelate + 2-oxoglutarate = (S)-2-succinylamino-6-oxoheptanedioate + L-glutamate
- ArgE, Acetylornithine deacetylase (COG0624; EC 3.5.1.16): KORDIASMS9_RS09220 (WP_114902570.1, 462 aa), KORDIASMS9_RS14785 (WP_162819981.1, 266 aa), KORDIASMS9_RS16060 (WP_114903818.1, 382 aa), KORDIASMS9_RS19040 (WP_114904378.1, 504 aa), KORDIASMS9_RS21890 (WP_114904898.1, 354 aa)
  N(2)-acetyl-L-ornithine + H2O = L-ornithine + acetate
- CarA, Carbamoylphosphate synthase small subunit (COG0505; EC 6.3.5.5): KORDIASMS9_RS00230 (WP_114900927.1, 370 aa)
  hydrogencarbonate + L-glutamine + 2 ATP + H2O = carbamoyl phosphate + L-glutamate + 2 ADP + phosphate + 2 H(+)
- CarB, Carbamoylphosphate synthase large subunit (COG0458; EC 6.3.5.5): KORDIASMS9_RS19600 (WP_114904479.1, 951 aa)
  hydrogencarbonate + L-glutamine + 2 ATP + H2O = carbamoyl phosphate + L-glutamate + 2 ADP + phosphate + 2 H(+)
- ArgF, Ornithine carbamoyltransferase (COG0078; EC 2.1.3.3): KORDIASMS9_RS21900 (WP_114905328.1, 311 aa), KORDIASMS9_RS22670 (WP_114905335.1, 307 aa)
  carbamoyl phosphate + L-ornithine = L-citrulline + phosphate + H(+)
- ArgG, Argininosuccinate synthase (COG0137; EC 6.3.4.5): KORDIASMS9_RS21915 (WP_114904902.1, 398 aa)
  L-citrulline + L-aspartate + ATP = 2-(N(omega)-L-arginino)succinate + AMP + diphosphate + H(+)
- ArgH, Argininosuccinate lyase (COG0165; EC 4.3.2.1): KORDIASMS9_RS21885 (WP_114904897.1, 426 aa)
  2-(N(omega)-L-arginino)succinate = fumarate + L-arginine
Not found in this genome: ArgJ (COG1364), ArgD (COG0160)
